L-phenylalanine degradation in Flavobacterium xanthum

Class: Amino-acid degradation. Proteins placed by automatic annotation (unreviewed entries).

Other members. Genes: SAMN05443669_102534 (A0A1M7GWZ4)
